KBase model GCF_000013725.1, a genome-scale metabolic model of Methanococcoides burtonii DSM 6242: subsystems with one or two reactions
The model file names no subsystems; reactions are grouped by the subsystem or pathway that their identifiers have in BiGG, VMH, KEGG or MetaCyc, so a group may be only a fragment of its pathway.

1. 2-phenylacetamide amidohydrolase, EC 3.5.1.4
   H2O + H+ + 2-Phenylacetamide <-> NH3 + PACT  (cytosol)
   Genes: MBUR_RS01075
2. L-Phenylalanine:2-oxoglutarate aminotransferase, EC 2.6.1.1, 2.6.1.5, 2.6.1.57
   2-Oxoglutarate + L-Phenylalanine <-> L-Glutamate + Phenylpyruvate  (cytosol)
   Genes: MBUR_RS02175 and hisC
Subsystem: Phenylalanine metabolism

1. diphosphate phosphohydrolase, EC 3.6.1.1
   H2O + PPi -> 2 Phosphate + H+  (cytosol)
   Genes: MBUR_RS09020
Subsystem: (aminomethyl)phosphonate degradation

1. Na+/Proline-L symporter
   L-Proline [extracellular space] + Na+ [extracellular space] <-> L-Proline [cytosol] + Na+ [cytosol]
   Genes: MBUR_RS02160
2. calcium transport in/out via proton antiporter, EC 2.A.19.-.-
   Ca2+ [extracellular space] + H+ [cytosol] -> Ca2+ [cytosol] + H+ [extracellular space]
Subsystem: Transport, extracellular

1. O3-acetyl-L-serine:thiosulfate 2-amino-2-carboxyethyltransferase (reducing, L-cysteine-forming), EC 2.5.1.47, 2.5.1.49
   H2S2O3 + O-Acetyl-L-serine + trdrd -> Acetate + H+ + Sulfite + L-Cysteine + trdox  (cytosol)
   Genes: cysK
Subsystem: Cysteine Metabolism

1. glycerol:NAD+ 2-oxidoreductase, EC 1.1.1.6
   NAD + Glycerol <-> NADH + H+ + Glycerone  (cytosol)
   Genes: MBUR_RS07080 and MBUR_RS07010
2. ATP:glycerol 3-phosphotransferase, EC 2.7.1.30
   ATP + Glycerol -> ADP + H+ + Glycerol-3-phosphate  (cytosol)
Subsystem: Glycerolipid metabolism

1. NADH dehydrogenase (menaquinone-8 & 0 protons), EC 1.6.5.3
   NADH + H+ + Menaquinone 8 -> NAD + Menaquinol 8  (cytosol)
   Genes: MBUR_RS00465
2. quinone reductase, EC 1.6.5.2, 1.6.5.3
   NADH + H+ + 2-Demethylmenaquinone 8 -> NAD + 2-Demethylmenaquinol 8  (cytosol)
   Genes: MBUR_RS00465
Subsystem: Oxidative Phosphorylation

1. dihydroorotic acid (menaquinone-8), EC 1.3.3.1
   S-Dihydroorotate + Menaquinone 8 -> Orotate + Menaquinol 8  (cytosol)
   Genes: MBUR_RS06290 and MBUR_RS06295
Subsystem: Purine and Pyrimidine Biosynthesis

1. Undecaprenyl-diphospho-N-acetylmuramoyl-(N-acetylglucosamine)-, EC 6.3.1.2
   ATP + NH3 + Undecaprenyl-diphospho-N-acetylmuramoyl-(N-acetylglucosamine)-L-alanyl-D-glutamyl-L-lysyl-D-alanyl-D-alanine -> ADP + Phosphate + H+ + Undecaprenyl-diphospho-N-acetylmuramoyl-(N-acetylglucosamine)-L-alanyl-D-glutaminyl-L-lysyl-D-alanyl-D-alanine  (cytosol)
   Genes: glnA
Subsystem: Peptidoglycan Metabolism

1. Acylamide aminohydrolase, EC 3.5.1.4
   H2O + Benzamide -> NH3 + Benzoate  (cytosol)
   Genes: MBUR_RS01075
Subsystem: Aminobenzoate degradation

1. acetyl-CoA:acetoacetyl-CoA C-acetyltransferase (thioester-hydrolysing, carboxymethyl-forming), EC 2.3.3.10, 4.1.3.5
   H2O + Acetyl-CoA + Acetoacetyl-CoA -> CoA + H+ + HMG-CoA  (cytosol)
   Genes: MBUR_RS09985
Subsystem: Synthesis and degradation of ketone bodies

1. UTP:alpha-D-glucose-1-phosphate uridylyltransferase, EC 2.7.7.9
   UTP + Glucose-1-phosphate <-> PPi + UDP-glucose  (cytosol)
   Genes: galU
2. 2,5-dioxopentanoate:NADP+ 5-oxidoreductase, EC 1.2.1.26, 1.2.1.3
   H2O + NADP + 2,5-Dioxopentanoate -> NADPH + 2-Oxoglutarate + 2 H+  (cytosol)
Subsystem: Pentose and glucuronate interconversions

1. GTP 7,8-8,9-dihydrolase, EC 3.5.4.16
   H2O + GTP -> Formate + H+ + 7,8-Dihydroneopterin 3'-triphosphate  (cytosol)
   Genes: mptA
2. 1,4-dihydroxy-2-naphthoate octaprenyltransferase, EC 2.5.1.74
   1-4-Dihydroxy-2-naphthoate + Farnesylfarnesylgeraniol -> CO2 + PPi + 2-Demethylmenaquinol 8  (cytosol)
Subsystem: superpathway of chorismate metabolism

1. UDPglucose 4-epimerase, EC 5.1.3.2
   UDP-glucose <-> UDP-galactose  (cytosol)
   Genes: MBUR_RS08165 and MBUR_RS10470 and MBUR_RS08160 and MBUR_RS10535
2. UTP:alpha-D-galactose-1-phosphate uridylyltransferase, EC 2.7.7.10
   UTP + D-Galactose 1-phosphate <-> PPi + UDP-galactose  (cytosol)
   Genes: MBUR_RS02200
Subsystem: Galactose metabolism

1. NADH dehydrogenase (ubiquinone-8 & 3.5 protons), EC 1.6.5.3
   NADH [cytosol] + 4.5 H+ [cytosol] + Ubiquinone-8 [cytosol] <-> NAD [cytosol] + 3.5 H+ [extracellular space] + Ubiquinol-8 [cytosol]
   Genes: fpoM and fpoH and MBUR_RS06635 and fpoK and fpoL and fpoB and fpoD and fpoN
Subsystem: Oxidoreduction of electron transfer metabolites

1. beta-D-Glucose 1-phosphate 1,6-phosphomutase, EC 5.4.2.6
   beta-D-Glucose 1-phosphate <-> beta-D-Glucose 6-phosphate  (cytosol)
   Genes: MBUR_RS01910
2. CTP:alpha-D-glucose-1-phosphate cytidylyltransferase, EC 2.7.7.33
   CTP + Glucose-1-phosphate <-> PPi + CDP-glucose  (cytosol)
   Genes: rfbF
Subsystem: Starch and sucrose metabolism

1. Farnesyl diphosphate:Isopentenyl diphosphate farnesyl cistransferase, EC 2.5.1.-
   Isopentenyldiphosphate + Farnesyldiphosphate -> PPi + H+ + trans,trans,cis-Geranylgeranyl diphosphate  (cytosol)
   Genes: MBUR_RS13090
Subsystem: rubber biosynthesis

1. L-cysteinylglycine dipeptidase, EC 3.4.11.1, 3.4.11.2, 3.4.11.23
   H2O + Cys-Gly <-> Glycine + L-Cysteine  (cytosol)
   Genes: map or MBUR_RS00170
2. glutathione gamma-glutamylaminopeptidase, EC 2.3.2.2, 3.4.19.13
   L-Glutamate + Cys-Gly -> H2O + GSH  (cytosol)
Subsystem: Glutathione metabolism

1. S-adenosyl-L-methionine:uroporphyrinogen-III C-methyltransferase, EC 2.1.1.107
   S-Adenosyl-L-methionine + UroporphyrinogenIII <-> S-Adenosyl-homocysteine + H+ + Precorrin 1  (cytosol)
   Genes: cobA
2. S-adenosyl-L-methionine:precorrin-1 C-methyltransferase, EC 2.1.1.107
   S-Adenosyl-L-methionine + Precorrin 1 <-> S-Adenosyl-homocysteine + Precorrin 2  (cytosol)
   Genes: cobA
Subsystem: adenosylcobalamin biosynthesis II (aerobic)

1. Acetoacetate:CoA ligase (AMP-forming), EC 6.2.1.16
   ATP + CoA + Acetoacetate -> PPi + AMP + H+ + Acetoacetyl-CoA  (cytosol)
   Genes: MBUR_RS03365
Subsystem: Butanoate metabolism

1. dihydronicotinamide adenine dinucleotide-coenzyme Q reductase, EC 1.6.5.2, 1.6.5.3, 1.6.5.9
   NADH + H+ + Ubiquinone-8 -> NAD + Ubiquinol-8  (cytosol)
   Genes: MBUR_RS00465
Subsystem: aerobic respiration I (cytochrome c)

1. 4-Carboxymuconolactone carboxy-lyase, EC 4.1.1.44
   H+ + 4-Carboxymuconolactone -> CO2 + 3-oxoadipate-enol-lactone  (cytosol)
   Genes: MBUR_RS12035 and MBUR_RS03200 and MBUR_RS05765
Subsystem: Benzoate degradation

1. pyruvic (cytochrome b1) dehydrogenase, EC 1.2.2.2, 1.2.5.1
   H2O + Pyruvate + Ubiquinone-8 -> CO2 + Acetate + Ubiquinol-8  (cytosol)
   Genes: MBUR_RS11735 and MBUR_RS11740
Subsystem: pyruvate to cytochrome bo oxidase electron transfer

1. acyl-coenzyme A ligase, EC 6.2.1.3
   ATP + CoA + ocdca <-> PPi + AMP + H+ + strcoa  (cytosol)
   Genes: MBUR_RS03365
2. acyl-coenzyme A ligase, EC 6.2.1.3
   ATP + CoA + Myristic acid -> PPi + AMP + H+ + Myristoyl-CoA  (cytosol)
   Genes: MBUR_RS03365
Subsystem: long-chain fatty acid activation

1. 2-oxoglutarate synthase (rev), EC 1.2.7.3
   CO2 + H+ + Succinyl-CoA + Reducedferredoxin <-> CoA + 2-Oxoglutarate + Oxidizedferredoxin  (cytosol)
   Genes: MBUR_RS04580 or MBUR_RS04575
Subsystem: Central Metabolism

1. potassium transport out via proton antiport, EC 2.A.37.-.-
   H+ [extracellular space] + K+ [cytosol] <-> H+ [cytosol] + K+ [extracellular space]
   Genes: (MBUR_RS06730 and MBUR_RS05470 and MBUR_RS02785) or (MBUR_RS02780 and trkA and MBUR_RS07020)
Subsystem: Channel-type facilitator

1. AMID5, EC 3.5.1.4
   H2O + Acrylamide -> NH3 + Acrylate  (cytosol)
   Genes: MBUR_RS01075
Subsystem: Styrene degradation

1. adenylate kinase (Inorganic triphosphate)
   AMP + Triphosphate <-> ADP + PPi  (cytosol)
   Genes: MBUR_RS00130
Subsystem: Nucleotide Metabolism

1. (S)-dihydroorotate:quinone oxidoreductase, EC 1.3.3.1, 1.3.5.2
   S-Dihydroorotate + Ubiquinone-8 -> Orotate + Ubiquinol-8  (cytosol)
   Genes: MBUR_RS06290 and MBUR_RS06295
Subsystem: superpathway of histidine, purine, and pyrimidine biosynthesis

1. Potassium uptake, EC 1.A.1.-.-
   K+ [extracellular space] <-> K+ [cytosol]
   Genes: MBUR_RS03285 and MBUR_RS12070 and MBUR_RS02420 and MBUR_RS06420
Subsystem: Transport, Outer Membrane Porin

1. Indole-3-acetamide amidohydrolase, EC 3.5.1.4
   H2O + Indole-3-acetamide -> NH3 + Indoleacetate  (cytosol)
   Genes: MBUR_RS01075
Subsystem: Tryptophan metabolism

1. fatty-acid--CoA ligase (octadecenoate)
   ATP + CoA + octadecenoate -> PPi + AMP + Octadecenoyl-CoA  (cytosol)
   Genes: MBUR_RS03365
Subsystem: Fatty acid activation

1. (S)-3-methyl-2-oxopentanoate:NAD+ 2-oxidoreductase (CoA-methylbutanoylating), EC 1.2.1.-, 1.2.1.25
   NAD + CoA + 3MOP -> NADH + CO2 + 2-Methylbutyryl-CoA  (cytosol)
Subsystem: L-isoleucine degradation I

1. beta-alanine:2-oxoglutarate aminotransferase, EC 2.6.1.19, 2.6.1.55
   L-Glutamate + 3-Oxopropanoate -> 2-Oxoglutarate + beta-Alanine  (cytosol)
2. (R)-Pantoate:beta-alanine ligase (AMP-forming), EC 6.3.2.1
   ATP + beta-Alanine + Pantoate -> PPi + AMP + 2 H+ + PAN  (cytosol)
Subsystem: beta-Alanine metabolism

1. heptosyltransferase I (LPS core synthesis), EC 2.4.-.-
   3 H+ + kdo2-lipid a + ADP-L-glycero-D-manno-heptose -> ADP + heptosyl-kdo2-lipidA  (cytosol)
2. heptosyltransferase II (LPS core synthesis), EC 2.-.-.-
   ADP-L-glycero-D-manno-heptose + heptosyl-kdo2-lipidA -> ADP + heptosyl-heptosyl-kdo2-lipidA  (cytosol)
Subsystem: Lipid A-core biosynthesis (E. coli K-12)

1. stearoyl-CoA desaturase (n-C18:0CoA -> n-C18:1CoA)
   2 H2O + NADP + Octadecenoyl-CoA -> NADPH + O2 + 2 H+ + strcoa  (cytosol)
Subsystem: Fatty Acid Metabolism

1. carbonate hydro-lyase (carbon-dioxide-forming), EC 4.2.1.1
   H2O + CO2 -> H+ + H2CO3  (cytosol)
Subsystem: Nitrogen metabolism

1. formaldehyde thf binding
   Formaldehyde + Tetrahydrofolate -> H2O + 5-10-Methylenetetrahydrofolate  (cytosol)
Subsystem: formaldehyde assimilation I (serine pathway)

1. D-AlanineD-Alanine ligase (ADP-forming), EC 6.3.2.4
   ATP + 2 D-Alanine -> ADP + Phosphate + H+ + Ala-Ala  (cytosol)
Subsystem: D-Alanine metabolism

1. rxn07758, EC 1.13.12.-
   H2O + NADP + Formaldehyde + XAN -> NADPH + O2 + H+ + 3-Methylxanthine  (cytosol)
2. rxn07764, EC 1.13.12.-
   H2O + NADP + Formaldehyde + 3-Methylxanthine -> NADPH + O2 + H+ + Theophylline  (cytosol)
Subsystem: Caffeine metabolism

1. L-homocysteine hydrogen-sulfide-lyase (deaminating; 2-oxobutanoate-forming), EC 4.4.1.2
   H2O + Homocysteine -> NH3 + H+ + 2-Oxobutyrate + H2S  (cytosol)
Subsystem: Sulfur metabolism

1. fumarate reductase, EC 1.3.99.1
   Fumarate + 2-Demethylmenaquinol 8 -> Succinate + 2-Demethylmenaquinone 8  (cytosol)
Subsystem: Citric Acid Cycle

1. trans-hexaprenyltranstransferase, EC 2.5.1.-, 2.5.1.30
   Isopentenyldiphosphate + all-trans-Hexaprenyl diphosphate -> PPi + H+ + all-trans-Heptaprenyl diphosphate  (cytosol)
Subsystem: Teichoic acid biosynthesis

1. fatty-acid-CoA thioesterase (tetradecenoate)
   H2O + Tetradecenoyl-CoA -> CoA + 2 H+ + tetradecenoate  (cytosol)
2. acyl-[acyl-carrier-protein] synthetase  (n-C14:1), EC 6.2.1.20
   ATP + ACP + tetradecenoate -> PPi + AMP + 2 H+ + Tetradecenoyl-ACP  (cytosol)
Subsystem: Cell Envelope Biosynthesis

1. diaminopimelate dehydrogenase
   NADPH + NH3 + 2 H+ + tetrahydrodipicolinate -> NADP + meso-2,6-Diaminopimelate  (cytosol)
Subsystem: Threonine and Lysine Metabolism

1. 3-isopropylmalate dehydrogenase
   NAD + 2-Isopropylmalate -> NADH + CO2 + 4MOP  (cytosol)
Subsystem: Valine, leucine, and isoleucine metabolism

1. 4-methyl-2-oxopentanoate:NAD+ oxidoreductase (CoA-mehtylpropanoylating), EC 1.2.1.25
   NAD + CoA + 4MOP -> NADH + CO2 + Isovaleryl-CoA  (cytosol)
Subsystem: L-leucine degradation I

1. L-Aspartate-4-semialdehyde hydro-lyase (adding pyruvate and cyclizing), EC 4.2.1.52
   Pyruvate + L-Aspartate4-semialdehyde -> 2 H2O + H+ + Dihydrodipicolinate  (cytosol)
Subsystem: L-lysine biosynthesis I

1. D-arabinose-5-phosphate aldose-ketose-isomerase, EC 5.3.1.13
   D-Ribulose5-phosphate -> D-Arabinose5-phosphate  (cytosol)
Subsystem: superpathway of (Kdo)2-lipid A biosynthesis

1. 4-Hydroxybenzaldehyde:NADP+ oxidoreductase, EC 1.2.1.7
   H2O + NADP + p-Hydroxybenzaldehyde -> NADPH + 2 H+ + 4-Hydroxybenzoate  (cytosol)
Subsystem: Toluene degradation

1. acyl-CoA:sn-glycerol-3-phosphate 1-O-acyltransferase, EC 2.3.1.15
   Glycerol-3-phosphate + strcoa -> CoA + 1-octadecanoyl-sn-glycerol 3-phosphate  (cytosol)
Subsystem: superpathway of phospholipid biosynthesis I (bacteria)

1. 2-succinyl-6-hydroxy-2,4-cyclohexadiene-1-carboxylate synthase
   4-Oxobutanoate + Isochorismate -> Pyruvate + SHCHC  (cytosol)
Subsystem: Cofactor Metabolism

1. stearate-[acyl-carrier-protein] ligase, EC 6.2.1.20
   ATP + ocdca + ACP -> PPi + AMP + 2 H+ + Octadecanoyl-ACP  (cytosol)
Subsystem: heptadecane biosynthesis

1. Fatty acid biosynthesis (n-C18:0)
   8 H2O + 16 NADP + 7 CO2 + 7 ACP + Octadecanoyl-ACP -> 16 NADPH + 15 H+ + Acetoacetyl-ACP + 7 Malonyl-acyl-carrierprotein-  (cytosol)
Subsystem: Fatty acid synthesis